Fatty acid beta-oxidation in Mycobacterium avium subsp. hominissuis

Class: Lipid metabolism. Proteins placed by automatic annotation (unreviewed entries).

Member: 3-hydroxyacyl-CoA dehydrogenase (EC 1.1.1.35). Genes: DFS55_13555 (A0A3B6X898), DFS55_20545 (A0A3B6XCY6)
  a (3S)-3-hydroxyacyl-CoA + NAD(+) = a 3-oxoacyl-CoA + NADH + H(+) [RHEA:22432]
Other members. Genes: DFS55_23665 (A0A3B6XD93)
